L-serine biosynthesis in Rhizobium skierniewicense

Class: Amino-acid biosynthesis. Proteins placed by automatic annotation (unreviewed entries).

Sub-pathway: L-serine from 3-phospho-D-glycerate
Step 1 of 3: phosphoglycerate dehydrogenase (EC 1.1.1.95). Genes: GGQ73_001972 (A0A7W6G308)
  (2R)-3-phosphoglycerate + NAD(+) = 3-phosphooxypyruvate + NADH + H(+) [RHEA:12641]
Step 2 of 3: phosphoserine transaminase (EC 2.6.1.52). Genes: GGQ73_001973 (A0A7W6G1Q7)
  O-phospho-L-serine + 2-oxoglutarate = 3-phosphooxypyruvate + L-glutamate [RHEA:14329]
  4-(phosphooxy)-L-threonine + 2-oxoglutarate = (R)-3-hydroxy-2-oxo-4-phosphooxybutanoate + L-glutamate [RHEA:16573]
Step 3 of 3: phosphoserine phosphatase (EC 3.1.3.3). Genes: GGQ73_001745 (A0A7W6CC69)
  O-phospho-D-serine + H2O = D-serine + phosphate [RHEA:24873]
  O-phospho-L-serine + H2O = L-serine + phosphate [RHEA:21208]
